Organism: Pontibacter arcticus. Proteins placed by automatic annotation (unreviewed entries).

Sub-pathway: 5-aminolevulinate from L-glutamyl-tRNA(Glu)
Step 1 of 2: glutamyl-tRNA reductase (EC 1.2.1.70). Genes: hemA (DP923_12255, A0A364RE28), hemA (DP923_05740, A0A364RET0), hemA (DP923_03735, A0A364RIW4)
  (S)-4-amino-5-oxopentanoate + tRNA(Glu) + NADP(+) = L-glutamyl-tRNA(Glu) + NADPH + H(+) [RHEA:12344]
Step 2 of 2: glutamate-1-semialdehyde 2,1-aminomutase (EC 5.4.3.8). Genes: hemL (DP923_06880, A0A364RF84)
  (S)-4-amino-5-oxopentanoate = 5-aminolevulinate [RHEA:14265]

Sub-pathway: coproporphyrinogen-III from 5-aminolevulinate
Step 1 of 4: porphobilinogen synthase (EC 4.2.1.24). Genes: DP923_03410 (A0A364RII0)
  2 5-aminolevulinate = porphobilinogen + 2 H2O + H(+) [RHEA:24064]
Step 4 of 4: uroporphyrinogen decarboxylase (EC 4.1.1.37). Genes: hemE (DP923_11275, A0A364RDD1)
  uroporphyrinogen III + 4 H(+) = coproporphyrinogen III + 4 CO2 [RHEA:19865]

Sub-pathway: protoporphyrinogen-IX from coproporphyrinogen-III (AdoMet route)
Step 1 of 1: coproporphyrinogen dehydrogenase (EC 1.3.98.3). Genes: hemN (DP923_13835, A0A364RBY9)
  coproporphyrinogen III + 2 S-adenosyl-L-methionine = protoporphyrinogen IX + 2 5'-deoxyadenosine + 2 L-methionine + 2 CO2 [RHEA:15425]

Sub-pathway: protoporphyrin-IX from protoporphyrinogen-IX
Step 1 of 1. Genes: DP923_13830 (A0A364RC91)
  protoporphyrinogen IX + 3 A = protoporphyrin IX + 3 AH2 [RHEA:62000]

Pathway: protoporphyrin-IX biosynthesis (porphyrin-containing compound metabolism) in Pontibacter arcticus.
